Prephenate biosynthesis in Zobellella endophytica

Class: Metabolic intermediate biosynthesis. Proteins placed by automatic annotation (unreviewed entries).

Other members. Genes: tyrA (C7H85_06170, A0A2P7R7N4)
